Trehalose biosynthesis in Drosophila busckii

Class: Glycan biosynthesis. Proteins placed by automatic annotation (unreviewed entries).

Member: trehalose-phosphatase (EC 3.1.3.12). Genes: Dbus_chr2Lg905 (A0A0M4EQ42), Dbus_chr2Lg903 (A0A0M5J3N0)
  alpha,alpha-trehalose 6-phosphate + H2O = alpha,alpha-trehalose + phosphate [RHEA:23420]
